A KEGG organism pathway
Organism: Thalassobellus suaedae (Prokaryotes > Bacteria > Bacteroidota > Thalassobellus)
The steps and any description are KEGG's general ones. This genome's genes are matched to them by orthology.
Only part of this genome's gene assignments is listed here.

## Reactions
L-Selenocysteine => L-Alanine + Hydrogen selenide. L-Selenocysteine + Reduced acceptor <=> Hydrogen selenide + L-Alanine + Acceptor (R03599, EC 4.4.1.16). Catalysed by cysteine desulfurase / selenocysteine lyase: RHP49_05775.
Selenate => Adenylyl selenate. ATP + Selenate <=> Diphosphate + Adenylyl selenate (R04929, EC 2.7.7.4). Catalysed by sulfate adenylyltransferase subunit 1: RHP49_04870; sulfate adenylyltransferase subunit 2: cysD (RHP49_04875).
Selenohomocysteine => L-Selenomethionine. Selenohomocysteine + 5-Methyltetrahydropteroyltri-L-glutamate <=> L-Selenomethionine + Tetrahydropteroyltri-L-glutamate (R09365, EC 2.1.1.13, 2.1.1.14). Catalysed by 5-methyltetrahydrofolate--homocysteine methyltransferase: metH (RHP49_04830), RHP49_04835; 5-methyltetrahydropteroyltriglutamate--homocysteine methyltransferase: metE (RHP49_14330).
L-Selenomethionine => Methaneselenol. L-Selenomethionine + H2O <=> Methaneselenol + Ammonia + 2-Oxobutanoate (R04770, EC 4.4.1.11). Catalysed by methionine-gamma-lyase: RHP49_16755.
L-Selenomethionine => Selenomethionyl-tRNA(Met). ATP + L-Selenomethionine + tRNA(Met) <=> AMP + Diphosphate + Selenomethionyl-tRNA(Met) (R04773, EC 6.1.1.10). Catalysed by methionyl-tRNA synthetase: metG (RHP49_06415).
Selenite => Hydrogen selenide. Hydrogen selenide + 3 NADP+ + 3 H2O <=> Selenite + 3 NADPH + 5 H+ (R03596, EC 1.8.1.9). Catalysed by thioredoxin reductase (NADPH): RHP49_04850, trxB (RHP49_10995).
Methylselenic acid => Methaneselenol. 2 NADPH + 2 H+ + Methylselenic acid <=> 2 NADP+ + 2 H2O + Methaneselenol (R09372, EC 1.8.1.9). Catalysed by thioredoxin reductase (NADPH): RHP49_04850, trxB.

Name of this pathway: Selenocompound metabolism - Thalassobellus suaedae
KEGG pathway tsx00450
Class: Metabolism > Metabolism of other amino acids
